Butanoate metabolism in Agromyces cerinus subsp cerinus DSM 8595
Subsystem of EMBL GEMs Agromyces cerinus subsp cerinus DSM 8595, a genome-scale metabolic model of Agromyces cerinus subsp cerinus DSM 8595. It holds 3 reactions and 2 genes.
The model file names no subsystems; reactions are grouped by the subsystem or pathway that their identifiers have in BiGG, VMH, KEGG or MetaCyc, so a group may be only a fragment of its pathway.

1. Acetoin dehydrogenase (ACTD), EC 1.1.1.303
   NAD+ + R Acetoin -> H+ + NADH + Diacetyl  (cytosol)
   Genes: WP_074261196.1

2. Acetoin dehydrogenase (ACTDa)
   NADP+ + R Acetoin -> H+ + NADPH + Diacetyl  (cytosol)
   Genes: WP_074261196.1

3. HCO3 equilibration reaction (HCO3E), EC 4.2.1.1
   CO2 + H2O <-> H+ + Bicarbonate  (cytosol)
   Genes: WP_074261491.1 (can also be spontaneous)

Genes: WP_074261196.1, WP_074261491.1